# Secondary Metabolites: Cysteine Biosynthesis from Serine (SMP0453770)

Organism: Pseudomonas stutzeri DSM 4166
Category: Metabolite Pathway / Metabolic
Propagated by homology from SMP0000993

## Summary
The pathway starts with a 3-phosphoglyceric acid interacting with an NAD driven D-3-phosphoglycerate dehydrogenase / α-ketoglutarate reductase resulting in an NADH, a hydrogen ion and a phosphohydroxypyruvic acid. This compound then interacts with an L-glutamic acid through a 3-phosphoserine aminotransferase / phosphohydroxythreonine aminotransferase resulting in a oxoglutaric acid and a DL-D-phosphoserine. The latter compound then interacts with a water molecule through a phosphoserine phosphatase resulting in a phosphate and an L-serine. The L-serine interacts with an acetyl-coa through a serine acetyltransferase resulting in a release of a Coenzyme A and a O-Acetylserine. The O-acetylserine then interacts with a hydrogen sulfide through a O-acetylserine sulfhydrylase A resulting in an acetic acid, a hydrogen ion and an L-cysteine

## Reactions among these elements
1. 2-Aminomalonate semialdehyde + NADPH + Hydrogen Ion <=> NADP + L-Serine; enzyme: 3-hydroxy acid dehydrogenase
2. O-Acetylserine + Hydrogen sulfide => Hydrogen Ion + Acetic acid + L-Cysteine; enzyme: cysteine synthase
3. O-Acetylserine => Hydrogen Ion + Acetic acid + L-Cysteine; enzyme: cysteine synthase

## Compounds and other labels in the diagram
2-Aminomalonate semialdehyde; 3-Phosphoglyceric acid; Acetic acid; Acetyl-CoA; Coenzyme A; DL-O-Phosphoserine; Hydrogen Ion; Hydrogen sulfide; L-Cysteine; L-Glutamic acid; L-Serine; NAD; NADH; NADP; NADPH; O-Acetylserine; Oxoglutaric acid; Phosphate; Phosphohydroxypyruvic acid; Water